Pathway: Pyrimidine metabolism - Tetragenococcus osmophilus
KEGG pathway too00240
Organism: Tetragenococcus osmophilus (Prokaryotes > Bacteria > Bacilli > Tetragenococcus)
Genes are placed on KEGG's reference pathway by orthology. The organism may not use every step.
Class: Metabolism > Nucleotide metabolism

Pyrimidine deoxyribonucleotide biosynthesis, UDP => dTTP (module M00938, complete in this genome)
(1) UDP => dUDP. dUDP + Thioredoxin disulfide + H2O <=> Thioredoxin + UDP (R02018, EC 1.17.4.1). Catalysed by ribonucleoside-diphosphate reductase alpha chain: C7K38_00835, C7K38_08845; ribonucleoside-diphosphate reductase beta chain: C7K38_00830.
(2) dUDP <=> dUTP. ATP + dUDP <=> ADP + dUTP (R02331, EC 2.7.4.6). Catalysed by nucleoside-diphosphate kinase: C7K38_04155.
(3) dUTP => dUMP. dUTP + H2O <=> dUMP + Diphosphate (R02100, EC 3.6.1.23). Catalysed by dUTP diphosphatase: C7K38_04290.
(4) dUMP => dTMP. dUMP + 5,10-Methylenetetrahydrofolate <=> Dihydrofolate + dTMP (R02101, EC 2.1.1.45). Catalysed by thymidylate synthase: C7K38_10450.
(5) dTMP => dTDP. ATP + dTMP <=> ADP + dTDP (R02094, EC 2.7.4.9). Catalysed by dTMP kinase: C7K38_07050.
(6) dTDP <=> dTTP. ATP + dTDP <=> ADP + dTTP (R02093, EC 2.7.4.6). Catalysed by nucleoside-diphosphate kinase: C7K38_04155.

Pyrimidine ribonucleotide biosynthesis, UMP => UDP/UTP,CDP/CTP (module M00052, complete in this genome)
(1) UMP <=> UDP. ATP + UMP <=> ADP + UDP (R00158, EC 2.7.4.22). Catalysed by uridylate kinase: C7K38_08250.
(2) UDP <=> UTP. ATP + UDP <=> ADP + UTP (R00156, EC 2.7.4.6). Catalysed by nucleoside-diphosphate kinase: C7K38_04155.
(3) UTP => CTP. ATP + UTP + Ammonia <=> ADP + Orthophosphate + CTP (R00571, EC 6.3.4.2). Catalysed by CTP synthase: C7K38_01125. Alternatively: ATP + UTP + L-Glutamine + H2O <=> ADP + Orthophosphate + CTP + L-Glutamate (R00573, EC 6.3.4.2). Catalysed by CTP synthase: C7K38_01125.
(4) CTP <=> CDP. ATP + CDP <=> ADP + CTP (R00570, EC 2.7.4.6). Catalysed by nucleoside-diphosphate kinase: C7K38_04155.

Deoxyribonucleotide biosynthesis, ADP/GDP/CDP/UDP => dATP/dGTP/dCTP/dUTP (module M00053, complete in this genome)
(1) ADP => dADP. dADP + Thioredoxin disulfide + H2O <=> Thioredoxin + ADP (R02017, EC 1.17.4.1). Catalysed by ribonucleoside-diphosphate reductase alpha chain: C7K38_00835, C7K38_08845; ribonucleoside-diphosphate reductase beta chain: C7K38_00830.
(2) dADP => dATP. ATP + dADP <=> ADP + dATP (R01137, EC 2.7.4.6). Catalysed by nucleoside-diphosphate kinase: C7K38_04155.
(3) New starting compound: GDP => dGDP. dGDP + Thioredoxin disulfide + H2O <=> GDP + Thioredoxin (R02019, EC 1.17.4.1). Catalysed by ribonucleoside-diphosphate reductase alpha chain: C7K38_00835, C7K38_08845; ribonucleoside-diphosphate reductase beta chain: C7K38_00830.
(4) dGDP => dGTP. ATP + dGDP <=> ADP + dGTP (R01857, EC 2.7.4.6). Catalysed by nucleoside-diphosphate kinase: C7K38_04155.
(5) New starting compound: CDP => dCDP. dCDP + Thioredoxin disulfide + H2O <=> Thioredoxin + CDP (R02024, EC 1.17.4.1). Catalysed by ribonucleoside-diphosphate reductase alpha chain: C7K38_00835, C7K38_08845; ribonucleoside-diphosphate reductase beta chain: C7K38_00830.
(6) dCDP <=> dCTP. ATP + dCDP <=> ADP + dCTP (R02326, EC 2.7.4.6). Catalysed by nucleoside-diphosphate kinase: C7K38_04155.
(7) New starting compound: UDP => dUDP. Reaction R02018 (C7K38_00835, C7K38_08845, C7K38_00830), as in step 1 of module M00938.
(8) dUDP <=> dUTP. Reaction R02331 (C7K38_04155), as in step 2 of module M00938.

De novo pyrimidine biosynthesis, glutamine (+ PRPP) => UMP (module M00051, partly present)
(1) L-Glutamine => Carbamoyl phosphate. 2 ATP + L-Glutamine + HCO3- + H2O <=> 2 ADP + Orthophosphate + L-Glutamate + Carbamoyl phosphate (R00575, EC 6.3.5.5). Catalysed by carbamoyl-phosphate synthase large subunit: C7K38_09495; carbamoyl-phosphate synthase small subunit: C7K38_09490.
(2) Carbamoyl phosphate => N-Carbamoyl-L-aspartate. Carbamoyl phosphate + L-Aspartate <=> Orthophosphate + N-Carbamoyl-L-aspartate (R01397, EC 2.1.3.2). Catalysed by aspartate carbamoyltransferase catalytic subunit: C7K38_09480.
(3) N-Carbamoyl-L-aspartate <=> (S)-Dihydroorotate. (S)-Dihydroorotate + H2O <=> N-Carbamoyl-L-aspartate (R01993, EC 3.5.2.3). Catalysed by dihydroorotase: C7K38_09485.
(4) (S)-Dihydroorotate <=> Orotate. (S)-Dihydroorotate + Fumarate <=> Orotate + Succinate (R01867, EC 1.3.98.1). Catalysed by dihydroorotate dehydrogenase (fumarate): C7K38_09730.
(5) Orotate + 5-Phospho-alpha-D-ribose 1-diphosphate <=> Orotidine 5'-phosphate. Orotidine 5'-phosphate + Diphosphate <=> Orotate + 5-Phospho-alpha-D-ribose 1-diphosphate (R01870, EC 2.4.2.10). Catalysed by orotate phosphoribosyltransferase: C7K38_09505.
(6) Orotidine 5'-phosphate => UMP. Orotidine 5'-phosphate <=> UMP + CO2 (R00965, EC 4.1.1.23). Catalysed by orotidine-5'-phosphate decarboxylase: C7K38_09500.

Further reactions
- Uracil => UMP. UMP + Diphosphate <=> Uracil + 5-Phospho-alpha-D-ribose 1-diphosphate (R00966, EC 2.4.2.9). Catalysed by uracil phosphoribosyltransferase: C7K38_03690; pyrimidine operon attenuation protein / uracil phosphoribosyltransferase: C7K38_09470.
- Uridine => UMP. ATP + Uridine <=> ADP + UMP (R00964, EC 2.7.1.48). Catalysed by uridine kinase: C7K38_03660.
- Uridine => UMP. UTP + Uridine <=> UDP + UMP (R00967). Catalysed by uridine kinase: C7K38_03660.
- Uridine => UMP. GTP + Uridine <=> GDP + UMP (R00968, EC 2.7.1.48). Catalysed by uridine kinase: C7K38_03660.
- Uridine => UMP. ITP + Uridine <=> IDP + UMP (R00970). Catalysed by uridine kinase: C7K38_03660.
- Uridine <=> Uracil. Uridine + Orthophosphate <=> Uracil + alpha-D-Ribose 1-phosphate (R01876, EC 2.4.2.2). Catalysed by pyrimidine-nucleoside phosphorylase: deoA (C7K38_05475).
- Uridine => UMP. dGTP + Uridine <=> dGDP + UMP (R01880). Catalysed by uridine kinase: C7K38_03660.
- Uridine => UMP. dTTP + Uridine <=> dTDP + UMP (R02097). Catalysed by uridine kinase: C7K38_03660.
- Uridine => UMP. dCTP + Uridine <=> dCDP + UMP (R02327). Catalysed by uridine kinase: C7K38_03660.
- Uridine => UMP. dUTP + Uridine <=> dUDP + UMP (R02332). Catalysed by uridine kinase: C7K38_03660.
- dUMP => dUDP. ATP + dUMP <=> ADP + dUDP (R02098, EC 2.7.4.9). Catalysed by dTMP kinase: C7K38_07050.
- Deoxyuridine => dUMP. ATP + Deoxyuridine <=> ADP + dUMP (R02099, EC 2.7.1.21). Catalysed by thymidine kinase: C7K38_03715.
- Deoxyuridine <=> Uracil. Deoxyuridine + Orthophosphate <=> Uracil + 2-Deoxy-D-ribose 1-phosphate (R02484, EC 2.4.2.2). Catalysed by pyrimidine-nucleoside phosphorylase: deoA.
- Thymidine => dTMP. ATP + Thymidine <=> ADP + dTMP (R01567, EC 2.7.1.21). Catalysed by thymidine kinase: C7K38_03715.
- Thymidine <=> Thymine + 2-Deoxy-D-ribose 1-phosphate. Thymidine + Orthophosphate <=> Thymine + 2-Deoxy-D-ribose 1-phosphate (R01570, EC 2.4.2.2). Catalysed by pyrimidine-nucleoside phosphorylase: deoA.
- UTP => dUTP. UTP + Formate <=> dUTP + CO2 + H2O (R11635, EC 1.1.98.6). Catalysed by ribonucleoside-triphosphate reductase (formate): C7K38_07090.
- Cytosine => Uracil. Cytosine + H2O <=> Uracil + Ammonia (R00974, EC 3.5.4.1). Catalysed by cytosine/creatinine deaminase: C7K38_01830.
- Cytosine <=> Cytidine. Cytidine + Orthophosphate <=> Cytosine + alpha-D-Ribose 1-phosphate (R02296, EC 2.4.2.2). Catalysed by pyrimidine-nucleoside phosphorylase: deoA.
- Cytidine => CMP. ATP + Cytidine <=> ADP + CMP (R00513, EC 2.7.1.48). Catalysed by uridine kinase: C7K38_03660.
- Cytidine => CMP. UTP + Cytidine <=> UDP + CMP (R00516). Catalysed by uridine kinase: C7K38_03660.
- CMP <=> CDP. ATP + CMP <=> ADP + CDP (R00512, EC 2.7.4.25). Catalysed by CMP/dCMP kinase: C7K38_08090.
- dCMP => dUMP. dCMP + H2O <=> dUMP + Ammonia (R01663, EC 3.5.4.12). Catalysed by dCMP deaminase: C7K38_09785.
- dCMP <=> dCDP. ATP + dCMP <=> ADP + dCDP (R01665, EC 2.7.4.25). Catalysed by CMP/dCMP kinase: C7K38_08090.
- 2'-Deoxy-5-hydroxymethylcytidine-5'-diphosphate => 2'-Deoxy-5-hydroxymethylcytidine-5'-triphosphate. 2'-Deoxy-5-hydroxymethylcytidine-5'-diphosphate + ATP <=> 2'-Deoxy-5-hydroxymethylcytidine-5'-triphosphate + ADP (R00139, EC 2.7.4.6). Catalysed by nucleoside-diphosphate kinase: C7K38_04155.
- Deoxycytidine => Deoxyuridine. Deoxycytidine + H2O <=> Deoxyuridine + Ammonia (R02485, EC 3.5.4.5). Catalysed by cytidine deaminase: cdd (C7K38_05485).
- Cytidine => CMP. GTP + Cytidine <=> GDP + CMP (R00517, EC 2.7.1.48). Catalysed by uridine kinase: C7K38_03660.
- Cytidine => CMP. dATP + Cytidine <=> dADP + CMP (R01548). Catalysed by uridine kinase: C7K38_03660.
- Cytidine => Uridine. Cytidine + H2O <=> Uridine + Ammonia (R01878, EC 3.5.4.5). Catalysed by cytidine deaminase: cdd.
- Cytidine => CMP. dGTP + Cytidine <=> dGDP + CMP (R02091). Catalysed by uridine kinase: C7K38_03660.
- Cytidine => CMP. dCTP + Cytidine <=> dCDP + CMP (R02371). Catalysed by uridine kinase: C7K38_03660.
- Cytidine => CMP. dUTP + Cytidine <=> dUDP + CMP (R02372). Catalysed by uridine kinase: C7K38_03660.
- CTP => dCTP. CTP + Formate <=> dCTP + CO2 + H2O (R11636, EC 1.1.98.6). Catalysed by ribonucleoside-triphosphate reductase (formate): C7K38_07090.
- 5-Methylcytosine => Thymine. 5-Methylcytosine + H2O <=> Thymine + Ammonia (R01411, EC 3.5.4.1). Catalysed by cytosine/creatinine deaminase: C7K38_01830.
- 2',3'-Cyclic UMP => 3'-UMP. 2',3'-Cyclic UMP + H2O <=> 3'-UMP (R03538, EC 3.1.4.16). Catalysed by 2',3'-cyclic-nucleotide 2'-phosphodiesterase: C7K38_05920.
- 2',3'-Cyclic CMP => 3'-CMP. 2',3'-Cyclic CMP + H2O <=> 3'-CMP (R03929, EC 3.1.4.16). Catalysed by 2',3'-cyclic-nucleotide 2'-phosphodiesterase: C7K38_05920.

Modules complete in this genome
- Pyrimidine ribonucleotide biosynthesis, UMP => UDP/UTP,CDP/CTP (M00052)
- Deoxyribonucleotide biosynthesis, ADP/GDP/CDP/UDP => dATP/dGTP/dCTP/dUTP (M00053)
- Pyrimidine deoxyribonucleotide biosynthesis, UDP => dTTP (M00938)
